Organism: Rhizobium metallidurans. Proteins placed by automatic annotation (unreviewed entries).

Sub-pathway: L-histidine from 5-phospho-alpha-D-ribose 1-diphosphate
Step 1 of 9: ATP phosphoribosyltransferase (EC 2.4.2.17). Genes: GGQ67_004080 (A0A7W6CWH6)
  1-(5-phospho-beta-D-ribosyl)-ATP + diphosphate = 5-phospho-alpha-D-ribose 1-diphosphate + ATP [RHEA:18473]
Step 2 of 9: phosphoribosyl-ATP diphosphatase (EC 3.6.1.31). Genes: hisE (GGQ67_002133, A0A7W6CXW8)
  1-(5-phospho-beta-D-ribosyl)-ATP + H2O = 1-(5-phospho-beta-D-ribosyl)-5'-AMP + diphosphate + H(+) [RHEA:22828]
Step 3 of 9: phosphoribosyl-AMP cyclohydrolase (EC 3.5.4.19); phosphoribosyl-ATP diphosphatase (EC 3.6.1.31). Genes: hisI (GGQ67_002235, A0A7W6CQY1)
  1-(5-phospho-beta-D-ribosyl)-5'-AMP + H2O = 1-(5-phospho-beta-D-ribosyl)-5-[(5-phospho-beta-D-ribosylamino)methylideneamino]imidazole-4-carboxamide [RHEA:20049]
  1-(5-phospho-beta-D-ribosyl)-ATP + H2O = 1-(5-phospho-beta-D-ribosyl)-5'-AMP + diphosphate + H(+) [RHEA:22828]
Step 4 of 9: 1-(5-phosphoribosyl)-5-[(5-phosphoribosylamino)methylideneamino]imidazole-4-carboxamide isomerase (EC 5.3.1.16). Genes: hisA (GGQ67_002135, A0A7W6GAC3)
  1-(5-phospho-beta-D-ribosyl)-5-[(5-phospho-beta-D-ribosylamino)methylideneamino]imidazole-4-carboxamide = 5-[(5-phospho-1-deoxy-D-ribulos-1-ylimino)methylamino]-1-(5-phospho-beta-D-ribosyl)imidazole-4-carboxamide [RHEA:15469]
Step 5 of 9: imidazole glycerol-phosphate synthase (EC 4.3.2.10). Genes: hisF (GGQ67_002134, A0A7W6CT58)
  5-[(5-phospho-1-deoxy-D-ribulos-1-ylimino)methylamino]-1-(5-phospho-beta-D-ribosyl)imidazole-4-carboxamide + L-glutamine = D-erythro-1-(imidazol-4-yl)glycerol 3-phosphate + 5-amino-1-(5-phospho-beta-D-ribosyl)imidazole-4-carboxamide + L-glutamate + H(+) [RHEA:24793]
Step 5 of 9: imidazole glycerol-phosphate synthase (EC 4.3.2.10); glutaminase (EC 3.5.1.2). Genes: hisH (GGQ67_002136, A0A7W6GB68)
  5-[(5-phospho-1-deoxy-D-ribulos-1-ylimino)methylamino]-1-(5-phospho-beta-D-ribosyl)imidazole-4-carboxamide + L-glutamine = D-erythro-1-(imidazol-4-yl)glycerol 3-phosphate + 5-amino-1-(5-phospho-beta-D-ribosyl)imidazole-4-carboxamide + L-glutamate + H(+) [RHEA:24793]
  L-glutamine + H2O = L-glutamate + NH4(+) [RHEA:15889]
Step 6 of 9: imidazoleglycerol-phosphate dehydratase (EC 4.2.1.19). Genes: hisB (GGQ67_002138, A0A7W6GCB8)
  D-erythro-1-(imidazol-4-yl)glycerol 3-phosphate = 3-(imidazol-4-yl)-2-oxopropyl phosphate + H2O [RHEA:11040]
Step 7 of 9: histidinol-phosphate transaminase (EC 2.6.1.9). Genes: hisC (GGQ67_004928, A0A7W6CU60)
  L-histidinol phosphate + 2-oxoglutarate = 3-(imidazol-4-yl)-2-oxopropyl phosphate + L-glutamate [RHEA:23744]
Step 8 of 9: histidinol-phosphatase (EC 3.1.3.15). Genes: GGQ67_002407 (A0A7W6CUL6)
  L-histidinol phosphate + H2O = L-histidinol + phosphate [RHEA:14465]
Step 9 of 9: histidinol dehydrogenase (EC 1.1.1.23). Genes: hisD (GGQ67_003711, A0A7W6CRV5)
  L-histidinol + 2 NAD(+) + H2O = L-histidine + 2 NADH + 3 H(+) [RHEA:20641]

Not placed at a step:
Other members. Genes: hisZ (GGQ67_004079, A0A7W6CSI8)

Pathway: L-histidine biosynthesis (amino-acid biosynthesis) in Rhizobium metallidurans.
